L-histidine biosynthesis in Pseudomonas abyssi

Class: Amino-acid biosynthesis. Proteins placed by automatic annotation (unreviewed entries).

Sub-pathway: L-histidine from 5-phospho-alpha-D-ribose 1-diphosphate
Step 1 of 9: ATP phosphoribosyltransferase (EC 2.4.2.17). Genes: hisG (CNQ84_01525, A0A2A3MMP5)
  1-(5-phospho-beta-D-ribosyl)-ATP + diphosphate = 5-phospho-alpha-D-ribose 1-diphosphate + ATP [RHEA:18473]
Step 2 of 9: phosphoribosyl-ATP diphosphatase (EC 3.6.1.31). Genes: hisE (CNQ84_15650, A0A2A3MEB8), hisE (ASB58_18285, A0A395QXZ8)
  1-(5-phospho-beta-D-ribosyl)-ATP + H2O = 1-(5-phospho-beta-D-ribosyl)-5'-AMP + diphosphate + H(+) [RHEA:22828]
Step 3 of 9: phosphoribosyl-AMP cyclohydrolase (EC 3.5.4.19); phosphoribosyl-ATP diphosphatase (EC 3.6.1.31). Genes: hisI (CNQ84_15645, A0A2A3MEE3), hisI (ASB58_18290, A0A395QXZ9), hisI (ASB58_10460, A0A395R2G2)
  1-(5-phospho-beta-D-ribosyl)-5'-AMP + H2O = 1-(5-phospho-beta-D-ribosyl)-5-[(5-phospho-beta-D-ribosylamino)methylideneamino]imidazole-4-carboxamide [RHEA:20049]
  1-(5-phospho-beta-D-ribosyl)-ATP + H2O = 1-(5-phospho-beta-D-ribosyl)-5'-AMP + diphosphate + H(+) [RHEA:22828]
Step 4 of 9: 1-(5-phosphoribosyl)-5-[(5-phosphoribosylamino)methylideneamino]imidazole-4-carboxamide isomerase (EC 5.3.1.16). Genes: hisA (CNQ84_08600, A0A2A3MJE1), hisA (ASB58_14085, A0A395R1X4)
  1-(5-phospho-beta-D-ribosyl)-5-[(5-phospho-beta-D-ribosylamino)methylideneamino]imidazole-4-carboxamide = 5-[(5-phospho-1-deoxy-D-ribulos-1-ylimino)methylamino]-1-(5-phospho-beta-D-ribosyl)imidazole-4-carboxamide [RHEA:15469]
Step 5 of 9: imidazole glycerol-phosphate synthase (EC 4.3.2.10). Genes: hisF (CNQ84_08605, A0A2A3MJ37), hisF (ASB58_14080, A0A395R2S6)
  5-[(5-phospho-1-deoxy-D-ribulos-1-ylimino)methylamino]-1-(5-phospho-beta-D-ribosyl)imidazole-4-carboxamide + L-glutamine = D-erythro-1-(imidazol-4-yl)glycerol 3-phosphate + 5-amino-1-(5-phospho-beta-D-ribosyl)imidazole-4-carboxamide + L-glutamate + H(+) [RHEA:24793]
Step 5 of 9: imidazole glycerol-phosphate synthase (EC 4.3.2.10); glutaminase (EC 3.5.1.2). Genes: hisH (CNQ84_08595, A0A2A3MIQ5), hisH (ASB58_14090, A0A395R1W5)
  5-[(5-phospho-1-deoxy-D-ribulos-1-ylimino)methylamino]-1-(5-phospho-beta-D-ribosyl)imidazole-4-carboxamide + L-glutamine = D-erythro-1-(imidazol-4-yl)glycerol 3-phosphate + 5-amino-1-(5-phospho-beta-D-ribosyl)imidazole-4-carboxamide + L-glutamate + H(+) [RHEA:24793]
  L-glutamine + H2O = L-glutamate + NH4(+) [RHEA:15889]
Step 6 of 9: imidazoleglycerol-phosphate dehydratase (EC 4.2.1.19). Genes: hisB (CNQ84_08590, A0A2A3MIR9), hisB (ASB58_14095, A0A395R1U0)
  D-erythro-1-(imidazol-4-yl)glycerol 3-phosphate = 3-(imidazol-4-yl)-2-oxopropyl phosphate + H2O [RHEA:11040]
Step 7 of 9: histidinol-phosphate transaminase (EC 2.6.1.9). Genes: hisC (CNQ84_07040, A0A2A3MJA3), hisC (CNQ84_01515, A0A2A3MMN7), hisC (ASB58_12085, A0A395R3C5), hisC (ASB58_09590, A0A395R5C2)
  L-histidinol phosphate + 2-oxoglutarate = 3-(imidazol-4-yl)-2-oxopropyl phosphate + L-glutamate [RHEA:23744]
Step 9 of 9: histidinol dehydrogenase (EC 1.1.1.23). Genes: hisD (CNQ84_01520, A0A2A3MMX6), hisD (ASB58_12090, A0A395R3B1)
  L-histidinol + 2 NAD(+) + H2O = L-histidine + 2 NADH + 3 H(+) [RHEA:20641]

Not placed at a step:
Other members. Genes: hisZ (CNQ84_02975, A0A2A3MLR1), hisZ (ASB58_02570, A0A395R8W5), hisG (ASB58_12095, A0ACD6B4S0)
